Organism: Lotus japonicus
Source: MapMan bin assignment (MapMan store resource 543)

Genes assigned to this bin (1):
- lotjagi1g1v0677200

MapMan bin: Nucleotide metabolism > purines > catabolism > NSH1-NSH2 nucleoside hydrolase heterodimer > component NSH1
Identifier: 6.1.5.3.1
Parent bin: Nucleotide metabolism > purines > catabolism > NSH1-NSH2 nucleoside hydrolase heterodimer
